Vesicle trafficking > post-Golgi trafficking > coat protein recruiting > ARF-GTPase guanyl-nucleotide exchange > ARF-GEF factor (GBF)
Sorghum bicolor, MapMan bin assignment (PLAZA 5.0)

Identifier: 22.3.2.2.1
Parent bin: Vesicle trafficking > post-Golgi trafficking > coat protein recruiting > ARF-GTPase guanyl-nucleotide exchange

Genes assigned to this bin (3):
- LOC8055663 (ARF guanine-nucleotide exchange factor GNOM)
- LOC8057184 (ARF guanine-nucleotide exchange factor GNOM)
- LOC8063286 (ARF guanine-nucleotide exchange factor GNL2)
